One subsystem of EMBL GEMs Caenibacillus caldisaponilyticus B157, a genome-scale metabolic model of Caenibacillus caldisaponilyticus B157: 3 reactions and 4 genes.
The model file names no subsystems; reactions are grouped by the subsystem or pathway that their identifiers have in BiGG, VMH, KEGG or MetaCyc, so a group may be only a fragment of its pathway.

1. Glutamine synthetase, EC 6.3.1.2
   ATP + L-Glutamate + Ammonium -> ADP + L-Glutamine + H+ + Phosphate  (cytosol)
   Genes: WP_077615789.1

2. Glutamate synthase (NADPH), EC 1.4.1.13
   2-Oxoglutarate + L-Glutamine + H+ + NADPH -> 2 L-Glutamate + NADP+  (cytosol)
   Genes: WP_077615286.1 and WP_077615287.1

3. Glutamate dehydrogenase  NAD, EC 1.4.1.4
   L-Glutamate + H2O + NAD+ -> 2-Oxoglutarate + H+ + NADH + Ammonium  (cytosol)
   Genes: WP_077616466.1

Genes: WP_077615789.1, WP_077616466.1, WP_077615286.1, WP_077615287.1

Subsystem: Glutamate metabolism